Organism: Entamoeba histolytica. Proteins placed by automatic annotation (unreviewed entries).

Sub-pathway: myo-inositol from D-glucose 6-phosphate
Step 1 of 2: inositol-3-phosphate synthase (EC 5.5.1.4). Genes: INO1 (P90626)
  D-glucose 6-phosphate = 1D-myo-inositol 3-phosphate [RHEA:10716]

Pathway: myo-inositol biosynthesis (polyol metabolism) in Entamoeba histolytica.
